Lateral root development

Organism: Nymphaea colorata
Source: Plant Reactome R-NCO-9030693; GO: lateral root development (GO:0048527)

Inferred computationally, by protein orthology, from the curated rice pathway; names of forms and residue numbers follow that pathway's proteins.

Part of: Root structure development
Contains the pathways:
- Lateral root emergence

Members (sub-pathways included) (1): NC1G0182340